A KEGG organism pathway
Organism: Aetokthonos hydrillicola Thurmond2011 Thurmond2011 (Prokaryotes > Bacteria > Cyanobacteriota > Nostocales)
Derived from the reference map by orthology, which does not show that the pathway is active here.
Only part of this genome's gene assignments is listed here.

Reactions:
  5'-Phosphoribosyl-N-formylglycinamide => 2-(Formamido)-N1-(5'-phosphoribosyl)acetamidine. ATP + 5'-Phosphoribosyl-N-formylglycinamide + L-Glutamine + H2O <=> ADP + Orthophosphate + 2-(Formamido)-N1-(5'-phosphoribosyl)acetamidine + L-Glutamate (R04463, EC 6.3.5.3). Catalysed by phosphoribosylformylglycinamidine synthase subunit PurL: purL (G7B40_014665).
  2-(Formamido)-N1-(5'-phosphoribosyl)acetamidine => Aminoimidazole ribotide. ATP + 2-(Formamido)-N1-(5'-phosphoribosyl)acetamidine <=> ADP + Orthophosphate + Aminoimidazole ribotide (R04208, EC 6.3.3.1). Catalysed by phosphoribosylformylglycinamidine cyclo-ligase: purM (G7B40_008825).
  Xanthosine 5'-phosphate => GMP. ATP + Xanthosine 5'-phosphate + Ammonia <=> AMP + Diphosphate + GMP (R01230, EC 6.3.5.2). Catalysed by GMP synthase (glutamine-hydrolysing): guaA (G7B40_026375).
  Xanthosine 5'-phosphate => GMP. ATP + Xanthosine 5'-phosphate + L-Glutamine + H2O <=> AMP + Diphosphate + GMP + L-Glutamate (R01231, EC 6.3.5.2). Catalysed by GMP synthase (glutamine-hydrolysing): guaA.
  Urea => HCO3- + Ammonia. Urea + 2 H2O <=> HCO3- + 2 Ammonia (R13420, EC 3.5.1.5). Catalysed by urease subunit alpha: ureC (G7B40_014585).

This pathway is Purine metabolism - Aetokthonos hydrillicola Thurmond2011 Thurmond2011.
KEGG pathway ahyd00230
Class: Metabolism > Nucleotide metabolism
